Organism: Pusillimonas minor. Proteins placed by automatic annotation (unreviewed entries).

Sub-pathway: L-valine from pyruvate
Step 1 of 4: acetolactate synthase (EC 2.2.1.6). Genes: ilvN (GTU67_14125, A0A842HS19), GTU67_14120 (A0A842HTU8)
  2 pyruvate + H(+) = (2S)-2-acetolactate + CO2 [RHEA:25249]
Step 2 of 4: ketol-acid reductoisomerase (NADP(+)) (EC 1.1.1.86); ketol-acid reductoisomerase [NAD(P)(+)] (EC 1.1.1.383). Genes: ilvC (GTU67_14130, A0A842HTF1)
  (2R)-2,3-dihydroxy-3-methylbutanoate + NADP(+) = (2S)-2-acetolactate + NADPH + H(+) [RHEA:22068]
  (2R,3R)-2,3-dihydroxy-3-methylpentanoate + NADP(+) = (S)-2-ethyl-2-hydroxy-3-oxobutanoate + NADPH + H(+) [RHEA:13493]
Step 3 of 4: dihydroxy-acid dehydratase (EC 4.2.1.9). Genes: ilvD (GTU67_12575, A0A842HR46)
  (2R)-2,3-dihydroxy-3-methylbutanoate = 3-methyl-2-oxobutanoate + H2O [RHEA:24809]
  (2R,3R)-2,3-dihydroxy-3-methylpentanoate = (S)-3-methyl-2-oxopentanoate + H2O [RHEA:27694]

Pathway: L-valine biosynthesis (amino-acid biosynthesis) in Pusillimonas minor.
